Galactose metabolism in Rouxiella badensis

Class: Carbohydrate metabolism. Proteins placed by automatic annotation (unreviewed entries).

Member: galactokinase (EC 2.7.1.6). Genes: galK (BS640_00770, A0A1X0WL65)
  alpha-D-galactose + ATP = alpha-D-galactose 1-phosphate + ADP + H(+) [RHEA:13553]
Member: UDP-glucose--hexose-1-phosphate uridylyltransferase (EC 2.7.7.12). Genes: BS640_00765 (A0A1X0WL26)
  alpha-D-galactose 1-phosphate + UDP-alpha-D-glucose = alpha-D-glucose 1-phosphate + UDP-alpha-D-galactose [RHEA:13989]
Member: UDP-glucose 4-epimerase (EC 5.1.3.2). Genes: BS640_00760 (A0A1X0WL91)
  UDP-alpha-D-glucose = UDP-alpha-D-galactose [RHEA:22168]
